Organism: Candidatus Accumulibacter similis, genome GCA_013347225.1 (Betaproteobacteria); 11 of 21 orthologous groups of one pathway present.

- TufA, Translation elongation factor EF-Tu, a GTPase (COG0050): HT579_05900 (QKS28499.1, 396 aa), HT579_05965 (QKS28511.1, 396 aa)
- Pth, Peptidyl-tRNA hydrolase (COG0193; EC 3.1.1.29): HT579_15000 (QKS30117.1, 189 aa)
  an N-acyl-L-alpha-aminoacyl-tRNA + H2O = an N-acyl-L-amino acid + a tRNA + H(+)
- PrfA, Protein chain release factor RF1 (COG0216): HT579_03435 (QKS28083.1, 360 aa)
- Efp, Translation elongation factor P (EF-P)/translation initiation factor 5A (eIF-5A) (COG0231): HT579_14155 (QKS29957.1, 189 aa)
- Tsf, Translation elongation factor EF-Ts (COG0264): HT579_16795 (QKS30427.1, 298 aa)
- InfC, Translation initiation factor IF-3 (COG0290): HT579_00350 (QKS31415.1, 173 aa)
- InfA, Translation initiation factor IF-1 (COG0361): HT579_06080 (QKS28533.1, 72 aa)
- FusA, Translation elongation factor EF-G, a GTPase (COG0480): HT579_00700 (QKS27611.1, 682 aa), HT579_05960 (QKS28510.1, 697 aa)
- InfB, Translation initiation factor IF-2, a GTPase (COG0532): HT579_20470 (QKS31088.1, 935 aa)
- PrfB, Protein chain release factor PrfB (COG1186): HT579_09860 (QKS29188.1, 367 aa), HT579_12810 (QKS29713.1, 139 aa)
- PrfC, Peptide chain release factor RF-3 (COG4108): HT579_00425 (QKS27561.1, 544 aa)
Not found in this genome: SUI1 (COG0023), SUI2 (COG1093), GCD2 (COG1184), eRF1 (COG1503), GCD7 (COG1601), TIF6 (COG1976), EFB1 (COG2092), SelB (COG3276), TEF1 (COG5256), GCD11 (COG5257)

Pathway or system: Translation factors.
